Pathway: Glutamatergic synapse - Theropithecus gelada (gelada)
KEGG pathway tge04724
Organism: Theropithecus gelada (gelada) (Eukaryotes > Animals > Mammals > Primates)
The steps and any description are KEGG's general ones. This genome's genes are matched to them by orthology.
Class: Organismal Systems > Nervous system

Glutamate is the major excitatory neurotransmitter in the mammalian central nervous system(CNS). Glutamate is packaged into synaptic vesicles in the presynaptic terminal. Once released into the synaptic cleft, glutamate acts on postsynaptic ionotropic glutamate receptors (iGluRs) to mediate fast excitatory synaptic transmission. Glutamate can also act on metabotropic glutamate receptors (mGluRs) and exert a variety of modulatory effects through their coupling to G proteins and the subsequent recruitment of second messenger systems. Presynaptically localized Group II and Group III mGluRs are thought to represent the classical inhibitory autoreceptor mechanism that suppresses excess glutamate release. After its action on these receptors, glutamate can be removed from the synaptic cleft by EAATs located either on the presynaptic terminal, neighboring glial cells, or the postsynaptic neuron. In glia, glutamate is converted to glutamine, which is then transported back to the presynaptic terminal and converted back to glutamate.

Interactions and regulation (reference wiring, genes placed by orthology):
- GRM7 activates GNAI2 group (GNAI2, GNAI1, GNAI3, GNAO1, GNB1, GNB2, GNB3, GNB4, GNB5, GNG2, GNG3, GNG4, GNG5, GNG7, GNG8, GNG10, GNG11, GNG12, GNG13, GNGT1, GNGT2, 112608663 [GNG10]).
- GNAI2 group activates KCNJ3.
- GNAI2 group inhibits ADCY1 group (ADCY1, ADCY2, ADCY3, ADCY4, ADCY5, ADCY6, ADCY7, ADCY8, ADCY9) and CACNA1A.
- ADCY1 group activates 3',5'-Cyclic AMP.
- 3',5'-Cyclic AMP activates PRKACG/PRKACA/PRKACB.
- KCNJ3 inhibits CACNA1A.
- LZTS3 binds SHANK2/SHANK1/SHANK3.
- SHANK2/SHANK1/SHANK3 binds HOMER3/HOMER1/HOMER2.
- HOMER3/HOMER1/HOMER2 binds HOMER3/HOMER1/HOMER2.
- HOMER3/HOMER1/HOMER2 binds GRM1/GRM5.
- GRM1/GRM5 activates GRIN1 group (GRIN1, GRIN2A, GRIN2B, GRIN2C, GRIN2D, GRIN3A, GRIN3B), TRPC1, GNAQ and GNAS/112632630 [GNAS].
- GRM1/GRM5 binds HOMER3/HOMER1/HOMER2.
- GRM1/GRM5 binds NCDN.
- GRIN1 group binds DLG4.
- DLG4 binds DLGAP1.
- DLGAP1 binds SHANK2/SHANK1/SHANK3.
- GNAS/112632630 [GNAS] activates ADCY1 group.
- ADCY1 group activates L-Glutamine.
- L-Glutamine activates PRKACG/PRKACA/PRKACB.
- GNAQ activates PLCB3 group (PLCB3, PLCB2, PLCB1, PLCB4).
- PLCB3 group activates D-myo-Inositol 1,4,5-trisphosphate and Diacylglycerol.
- Diacylglycerol activates PRKCA/PRKCB/PRKCG.
- PRKCA/PRKCB/PRKCG activates PLA2G4C group (PLA2G4C, PLA2G4A, PLA2G4F, PLA2G4E, PLA2G4D, PLA2G4B), PLD2/PLD1 and MAPK3/MAPK1.
- D-myo-Inositol 1,4,5-trisphosphate activates ITPR1/ITPR2/ITPR3.
- HOMER3/HOMER1/HOMER2 binds ITPR1/ITPR2/ITPR3.
- PPP3CA group (PPP3CA, PPP3CC, PPP3CB, PPP3R1, PPP3R2) activates GRM1/GRM5.
- L-Glutamate activates GRM5, GRM3, GRM4/GRM8, GRM2/GRM3, GRIK1 group (GRIK1, GRIK2, GRIK3, GRIK4, GRIK5), GRIA1 group (GRIA1, GRIA2, GRIA3, GRIA4), GRIN1 group, GRM1/GRM5, GRM4/GRM6 and GRM7/GRM8.
- GRM2/GRM3 activates GNAI2 group and GRK2/GRK3.
- GRM4/GRM8 activates GNAI2 group.
- GRM2/GRM3 activates GNAI1 group (GNAI2, GNAI1, GNAI3, GNAO1).
- GNAI1 group inhibits ADCY1 group.
- GRM7/GRM8 activates GNAI1 group.
- GRM4/GRM6 activates GNAI1 group.
- Calcium cation activates PRKCA/PRKCB/PRKCG.

Genes:
- GRK2 (112606411): beta-adrenergic receptor kinase 1 isoform X1 [K00910; EC 2.7.11.15]
- GRK3 (112633452): beta-adrenergic receptor kinase 2 [K00910; EC 2.7.11.15]
- PLD2 (112610028): phospholipase D2 isoform X1 [K01115; EC 3.1.4.4]
- PLD1 (112619557): phospholipase D1 [K01115; EC 3.1.4.4]
- GLS2 (112634835): glutaminase liver isoform, mitochondrial isoform X1 [K01425; EC 3.5.1.2]
- GLS (112635951): glutaminase kidney isoform, mitochondrial isoform X1 [K01425; EC 3.5.1.2]
- GLUL (112632665): glutamine synthetase [K01915; EC 6.3.1.2]
- PRKCA (112609643): protein kinase C alpha type [K02677; EC 2.7.11.13]
- CACNA1A (112612428): voltage-dependent P/Q-type calcium channel subunit alpha-1A isoform X1 [K04344]
- PRKACG (112608183): cAMP-dependent protein kinase catalytic subunit gamma [K04345; EC 2.7.11.11]
- PRKACA (112612552): cAMP-dependent protein kinase catalytic subunit alpha isoform X1 [K04345; EC 2.7.11.11]
- PRKACB (112618864): cAMP-dependent protein kinase catalytic subunit beta isoform X1 [K04345; EC 2.7.11.11]
- GNG12 (112624588): guanine nucleotide-binding protein G(I)/G(S)/G(O) subunit gamma-12 [K04347]
- PPP3CA (112624557): serine/threonine-protein phosphatase 2B catalytic subunit alpha isoform isoform X1 [K04348; EC 3.1.3.16]
- PPP3CC (112630471): serine/threonine-protein phosphatase 2B catalytic subunit gamma isoform isoform X1 [K04348; EC 3.1.3.16]
- PPP3CB (112631469): serine/threonine-protein phosphatase 2B catalytic subunit beta isoform isoform X1 [K04348; EC 3.1.3.16]
- MAPK3 (112614214): mitogen-activated protein kinase 3 isoform X1 [K04371; EC 2.7.11.24]
- MAPK1 (112632792): mitogen-activated protein kinase 1 isoform X1 [K04371; EC 2.7.11.24]
- GNAO1 (112614138): guanine nucleotide-binding protein G(o) subunit alpha isoform X1 [K04534]
- GNB1 (112632175): guanine nucleotide-binding protein G(I)/G(S)/G(T) subunit beta-1 isoform X1 [K04536]
- GNB2 (112620636): guanine nucleotide-binding protein G(I)/G(S)/G(T) subunit beta-2 [K04537]
- GNB4 (112619070): guanine nucleotide-binding protein subunit beta-4 [K04538]
- GNB5 (112627568): guanine nucleotide-binding protein subunit beta-5 [K04539]
- GNG3 (112606716): guanine nucleotide-binding protein G(I)/G(S)/G(O) subunit gamma-3 [K04540]
- GNG4 (112627501): guanine nucleotide-binding protein G(I)/G(S)/G(O) subunit gamma-4 [K04541]
- GNG5 (112623092): guanine nucleotide-binding protein G(I)/G(S)/G(O) subunit gamma-5 [K04542]
- GNG7 (112613438): guanine nucleotide-binding protein G(I)/G(S)/G(O) subunit gamma-7 [K04543]
- GNG8 (112612425): guanine nucleotide-binding protein G(I)/G(S)/G(O) subunit gamma-8 [K04544]
- GNG10 (112608393): guanine nucleotide-binding protein G(I)/G(S)/G(O) subunit gamma-10 [K04545]
- 112608663: guanine nucleotide-binding protein G(I)/G(S)/G(O) subunit gamma-10 [K04545]
- GNG11 (112621764): guanine nucleotide-binding protein G(I)/G(S)/G(O) subunit gamma-11 [K04546]
- GNG13 (112614614): guanine nucleotide-binding protein G(I)/G(S)/G(O) subunit gamma-13 [K04547]
- GNGT1 (112621057): guanine nucleotide-binding protein G(T) subunit gamma-T1 [K04548]
- GNGT2 (112609503): guanine nucleotide-binding protein G(I)/G(S)/G(O) subunit gamma-T2 [K04549]
- GRM1 (112622646): metabotropic glutamate receptor 1 [K04603]
- GRM5 (112606361): metabotropic glutamate receptor 5 [K04604]
- GRM2 (112618768): metabotropic glutamate receptor 2 [K04605]
- GRM3 (112620555): metabotropic glutamate receptor 3 [K04606]
- GRM4 (112622817): metabotropic glutamate receptor 4 [K04607]
- GRM6 (112626199): metabotropic glutamate receptor 6 [K04608]
- GRM7 (112618588): metabotropic glutamate receptor 7 [K04609]
- GRM8 (112620481): metabotropic glutamate receptor 8 [K04610]
- GNAI2 (112618989): guanine nucleotide-binding protein G(i) subunit alpha-2 isoform X1 [K04630]
- GNAI1 (112620903): guanine nucleotide-binding protein G(i) subunit alpha-1 isoform X1 [K04630]
- GNAI3 (112625820): guanine nucleotide-binding protein G(k) subunit alpha [K04630]
- GNAS (112632629): guanine nucleotide-binding protein G(s) subunit alpha isoforms XLas isoform X1 [K04632]
- 112632630: guanine nucleotide-binding protein G(s) subunit alpha [K04632]
- GNAQ (112607858): guanine nucleotide-binding protein G(q) subunit alpha [K04634]
- CACNA1C (112634000): voltage-dependent L-type calcium channel subunit alpha-1C isoform X1 [K04850]
- CACNA1D (112618467): voltage-dependent L-type calcium channel subunit alpha-1D isoform X1 [K04851]
- ITPR1 (112618470): inositol 1,4,5-trisphosphate receptor type 1 [K04958]
- ITPR2 (112634518): inositol 1,4,5-trisphosphate receptor type 2 [K04959]
- ITPR3 (112622816): inositol 1,4,5-trisphosphate receptor type 3 [K04960]
- TRPC1 (112619751): transient receptor potential cation channel subfamily C member 1 [K04964]
- KCNJ3 (112636514): potassium inwardly-rectifying channel subfamily J member 3 [K04997]
- GRIA1 (112626327): glutamate receptor 1 [K05197]
- GRIA2 (112624741): glutamate receptor 2 [K05198]
- GRIA3 (112616360): glutamate receptor 3 [K05199]
- GRIA4 (112606767): glutamate receptor 4 [K05200]
- GRIK1 (112620457): glutamate receptor, ionotropic kainate 1 [K05201]
- GRIK2 (112622454): glutamate receptor, ionotropic kainate 2 [K05202]
- GRIK3 (112628955): glutamate receptor, ionotropic kainate 3 [K05203]
- GRIK4 (112606363): glutamate receptor, ionotropic kainate 4 [K05204]
- GRIK5 (112612102): glutamate receptor, ionotropic kainate 5 [K05205]
- GRIN1 (112608539): glutamate receptor ionotropic, NMDA 1 [K05208]
- GRIN2A (112614685): glutamate receptor ionotropic, NMDA 2A isoform X1 [K05209]
- GRIN2B (112634692): glutamate receptor ionotropic, NMDA 2B [K05210]
- GRIN2C (112609260): glutamate receptor ionotropic, NMDA 2C [K05211]
- GRIN2D (112612853): glutamate receptor ionotropic, NMDA 2D [K05212]
- GRIN3A (112608620): glutamate receptor ionotropic, NMDA 3A [K05213]
- GRIN3B (112612290): glutamate receptor ionotropic, NMDA 3B [K05214]
- SLC1A1 (112607978): solute carrier family 1 (neuronal/epithelial high affinity glutamate transporter), member 1 [K05612]
- SLC1A2 (112605599): solute carrier family 1 (glial high affinity glutamate transporter), member 2 [K05613]
- SLC1A3 (112626938): solute carrier family 1 (glial high affinity glutamate transporter), member 3 [K05614]
- SLC1A6 (112612028): solute carrier family 1 (high affinity glutamate/aspartate transporter), member 6 [K05617]
- SLC1A7 (112630653): solute carrier family 1 (glutamate transporter), member 7 [K05618]
- PLCB3 (112607332): 1-phosphatidylinositol 4,5-bisphosphate phosphodiesterase beta-3 isoform X1 [K05858; EC 3.1.4.11]
- PLCB2 (112627584): 1-phosphatidylinositol 4,5-bisphosphate phosphodiesterase beta-2 isoform X1 [K05858; EC 3.1.4.11]
- PLCB1 (112633067): 1-phosphatidylinositol 4,5-bisphosphate phosphodiesterase beta-1 isoform X1 [K05858; EC 3.1.4.11]
- PLCB4 (112633206): 1-phosphatidylinositol 4,5-bisphosphate phosphodiesterase beta-4 isoform X1 [K05858; EC 3.1.4.11]
- PPP3R1 (112604751): calcineurin subunit B type 1 isoform X1 [K06268]
- PPP3R2 (112608621): calcineurin subunit B type 2 [K06268]
- GNB3 (112634141): guanine nucleotide-binding protein G(I)/G(S)/G(T) subunit beta-3 isoform X1 [K07825]
- GNG2 (112629356): guanine nucleotide-binding protein G(I)/G(S)/G(O) subunit gamma-2 isoform X1 [K07826]
- ADCY1 (112620936): adenylate cyclase type 1 isoform X1 [K08041; EC 4.6.1.1]
- ADCY2 (112625956): adenylate cyclase type 2 [K08042; EC 4.6.1.1]
- ADCY3 (112604540): adenylate cyclase type 3 isoform X1 [K08043; EC 4.6.1.1]
- ADCY4 (112629482): adenylate cyclase type 4 [K08044; EC 4.6.1.1]
- ADCY5 (112618524): adenylate cyclase type 5 [K08045; EC 4.6.1.1]
- ADCY6 (112635149): adenylate cyclase type 6 [K08046; EC 4.6.1.1]
- ADCY7 (112613998): adenylate cyclase type 7 isoform X1 [K08047; EC 4.6.1.1]
- ADCY8 (112630332): adenylate cyclase type 8 isoform X1 [K08048; EC 4.6.1.1]
- ADCY9 (112614524): adenylate cyclase type 9 [K08049; EC 4.6.1.1]
- DLG4 (112608976): discs large protein 4 [K11828]
- SLC17A6 (112606457): MFS transporter, ACS family, solute carrier family 17 (sodium-dependent inorganic phosphate cotransporter), member 6/7/8 [K12302]
- SLC17A7 (112612497): MFS transporter, ACS family, solute carrier family 17 (sodium-dependent inorganic phosphate cotransporter), member 6/7/8 [K12302]
- SLC17A8 (112635065): MFS transporter, ACS family, solute carrier family 17 (sodium-dependent inorganic phosphate cotransporter), member 6/7/8 [K12302]
- SLC38A3 (112618789): sodium-coupled neutral amino acid transporter 3 [K13576]
- SLC38A2 (112635500): sodium-coupled neutral amino acid transporter 2 isoform X1 [K14207]
- SLC38A1 (112634072): sodium-coupled neutral amino acid transporter 1 isoform X1 [K14990]
- DLGAP1 (112611448): discs, large-associated protein 1 [K15008]
- SHANK2 (112606685): SH3 and multiple ankyrin repeat domains protein [K15009]
- SHANK1 (112612513): SH3 and multiple ankyrin repeat domains protein [K15009]
- SHANK3 (112633677): SH3 and multiple ankyrin repeat domains protein [K15009]
- HOMER3 (112613158): homer protein homolog 3 isoform X1 [K15010]
- HOMER1 (112626698): homer protein homolog 1 isoform X1 [K15010]
- HOMER2 (112629400): homer protein homolog 2 isoform X1 [K15010]
- PLA2G4C (112611901): cytosolic phospholipase A2 gamma [K16342; EC 3.1.1.4]
- PLA2G4A (112614273): cytosolic phospholipase A2 isoform X1 [K16342; EC 3.1.1.4]
- PLA2G4F (112627440): cytosolic phospholipase A2 zeta isoform X1 [K16342; EC 3.1.1.4]
- PLA2G4E (112627837): cytosolic phospholipase A2 epsilon [K16342; EC 3.1.1.4]
- PLA2G4D (112627871): cytosolic phospholipase A2 delta [K16342; EC 3.1.1.4]
- PLA2G4B (112627983): cytosolic phospholipase A2 beta [K16342; EC 3.1.1.4]
- PRKCB (112614190): protein kinase C beta type isoform X1 [K19662; EC 2.7.11.13]
- PRKCG (112613317): protein kinase C gamma type [K19663; EC 2.7.11.13]
- LZTS3 (112633768): leucine zipper putative tumor suppressor 3 [K26472]
- NCDN (112623441): neurochondrin [K27819]
